Organism: Rattus norvegicus (translated from human by orthology)

Regulation collected from pathway and interaction resources:
1. Gal (Galanin peptides) acts on [this gene product] [CellTalkDB, Cellinker, EMBRACE, Fantom5, HPRD, Ramilowski2015, connectomeDB2020, iTALK; PMID 15111018]

Target: Gpr151
Identifier: Q7TSN5
Protein name: Probable G protein-coupled receptor 151